Folate biosynthesis - Mycolicibacterium insubricum
KEGG pathway mij00790
Organism: Mycolicibacterium insubricum (Prokaryotes > Bacteria > Actinomycetota > Mycolicibacterium)
Derived from the reference map by orthology, which does not show that the pathway is active here.
Class: Metabolism > Metabolism of cofactors and vitamins

## Tetrahydrofolate biosynthesis, GTP => THF (module M00126, complete in this genome)
1. GTP => Formamidopyrimidine nucleoside triphosphate. GTP + H2O <=> Formamidopyrimidine nucleoside triphosphate (R00428, EC 3.5.4.16). Catalysed by GTP cyclohydrolase IA: folE (MINS_01210).
2. Formamidopyrimidine nucleoside triphosphate => 2,5-Diaminopyrimidine nucleoside triphosphate. Formamidopyrimidine nucleoside triphosphate + H2O <=> 2,5-Diaminopyrimidine nucleoside triphosphate + Formate (R05046, EC 3.5.4.16). Catalysed by GTP cyclohydrolase IA: folE.
3. 2,5-Diaminopyrimidine nucleoside triphosphate <=> 2,5-Diamino-6-(5'-triphosphoryl-3',4'-trihydroxy-2'-oxopentyl)-amino-4-oxopyrimidine (R05048, EC 3.5.4.16). Catalysed by GTP cyclohydrolase IA: folE.
4. 2,5-Diamino-6-(5'-triphosphoryl-3',4'-trihydroxy-2'-oxopentyl)-amino-4-oxopyrimidine => 7,8-Dihydroneopterin 3'-triphosphate. 7,8-Dihydroneopterin 3'-triphosphate + H2O <=> 2,5-Diamino-6-(5'-triphosphoryl-3',4'-trihydroxy-2'-oxopentyl)-amino-4-oxopyrimidine (R04639, EC 3.5.4.16). Catalysed by GTP cyclohydrolase IA: folE.
5. 7,8-Dihydroneopterin 3'-triphosphate => Dihydroneopterin phosphate. Reaction R04638. No gene is listed for this step.
6. Dihydroneopterin phosphate => 7,8-Dihydroneopterin. Reaction R04621. No gene is listed for this step.
  Alternative to steps 5-6: 7,8-Dihydroneopterin 3'-triphosphate => 7,8-Dihydroneopterin. 7,8-Dihydroneopterin 3'-triphosphate + 3 H2O <=> 7,8-Dihydroneopterin + 3 Orthophosphate (R04620, EC 3.1.3.1). Catalysed by alkaline phosphatase: MINS_32690.
7. 7,8-Dihydroneopterin => 6-(Hydroxymethyl)-7,8-dihydropterin. 7,8-Dihydroneopterin <=> Glycolaldehyde + 6-(Hydroxymethyl)-7,8-dihydropterin (R03504, EC 4.1.2.25). Catalysed by 7,8-dihydroneopterin aldolase/epimerase/oxygenase: folB (MINS_01190).
8. 6-(Hydroxymethyl)-7,8-dihydropterin => 6-Hydroxymethyl-7,8-dihydropterin diphosphate. ATP + 6-(Hydroxymethyl)-7,8-dihydropterin <=> AMP + 6-Hydroxymethyl-7,8-dihydropterin diphosphate (R03503, EC 2.7.6.3). Catalysed by 2-amino-4-hydroxy-6-hydroxymethyldihydropteridine diphosphokinase: folK (MINS_01180).
9. From the product of step 7: 6-(Hydroxymethyl)-7,8-dihydropterin => Dihydropteroate. 6-(Hydroxymethyl)-7,8-dihydropterin + 4-Aminobenzoate <=> Dihydropteroate + H2O (R03066, EC 2.5.1.15). Catalysed by dihydropteroate synthase: folP_1 (MINS_01200).
10. From the product of step 8: 6-Hydroxymethyl-7,8-dihydropterin diphosphate => Dihydropteroate. 6-Hydroxymethyl-7,8-dihydropterin diphosphate + 4-Aminobenzoate <=> Diphosphate + Dihydropteroate (R03067, EC 2.5.1.15). Catalysed by dihydropteroate synthase: folP_1.
11. Dihydropteroate => Dihydrofolate. ATP + Dihydropteroate + L-Glutamate <=> ADP + Orthophosphate + Dihydrofolate (R02237, EC 6.3.2.12, 6.3.2.17). Catalysed by dihydrofolate synthase / folylpolyglutamate synthase: folC (MINS_33680).
12. Dihydrofolate <=> Tetrahydrofolate. Tetrahydrofolate + NAD+ <=> Dihydrofolate + NADH + H+ (R00936, EC 1.5.1.3). Catalysed by dihydrofolate reductase: folA (MINS_21910). Alternatively: Tetrahydrofolate + NADP+ <=> Dihydrofolate + NADPH + H+ (R00939, EC 1.5.1.3). Catalysed by dihydrofolate reductase: folA.

## Molybdenum cofactor biosynthesis, GTP => molybdenum cofactor (module M00880, partly present)
1. GTP => (8S)-3',8-Cyclo-7,8-dihydroguanosine 5'-triphosphate. GTP + S-Adenosyl-L-methionine + Reduced acceptor <=> (8S)-3',8-Cyclo-7,8-dihydroguanosine 5'-triphosphate + 5'-Deoxyadenosine + L-Methionine + Acceptor (R09394, EC 4.1.99.22). Catalysed by GTP 3',8-cyclase: moaA (MINS_08030).
2. (8S)-3',8-Cyclo-7,8-dihydroguanosine 5'-triphosphate => Precursor Z. (8S)-3',8-Cyclo-7,8-dihydroguanosine 5'-triphosphate + H2O <=> Precursor Z + Diphosphate (R11372, EC 4.6.1.17). Catalysed by cyclic pyranopterin monophosphate synthase: moaCB (MINS_08010).
3. Precursor Z => Molybdopterin. Precursor Z + 2 Thiocarboxy-[sulfur-carrier protein] <=> Molybdopterin + 2 Sulfur-carrier protein (R09395, EC 2.8.1.12). Catalysed by molybdopterin synthase catalytic subunit: MINS_08000.
4. Molybdopterin => Adenylated molybdopterin. Reaction R09726. No gene is listed for this step.
5. Adenylated molybdopterin => Molybdoenzyme molybdenum cofactor. Adenylated molybdopterin + Molybdate <=> Molybdoenzyme molybdenum cofactor + AMP + H2O (R09735, EC 2.10.1.1). Catalysed by molybdopterin molybdotransferase: moeA (MINS_08020), MINS_39680.

## Further reactions
  GTP => 2,5-Diamino-6-(5-phospho-D-ribosylamino)pyrimidin-4(3H)-one. GTP + 4 H2O <=> Formate + 2,5-Diamino-6-(5-phospho-D-ribosylamino)pyrimidin-4(3H)-one + 2 Orthophosphate (R00425, EC 3.5.4.25). Catalysed by 3,4-dihydroxy 2-butanone 4-phosphate synthase / GTP cyclohydrolase II: ribAB (MINS_24090).
  7,8-Dihydroneopterin => 7,8-Dihydroxanthopterin. 7,8-Dihydroneopterin + Oxygen <=> 7,8-Dihydroxanthopterin + Formate + Glycolaldehyde (R11037, EC 1.13.11.81). Catalysed by 7,8-dihydroneopterin aldolase/epimerase/oxygenase: folB.
  7,8-Dihydroneopterin <=> 7,8-Dihydromonapterin (R11073, EC 5.1.99.8). Catalysed by 7,8-dihydroneopterin aldolase/epimerase/oxygenase: folB.
  Dihydrofolate <=> Folate. Dihydrofolate + NAD+ <=> Folate + NADH + H+ (R02235, EC 1.5.1.3). Catalysed by dihydrofolate reductase: folA.
  Folate => Tetrahydrofolate. Tetrahydrofolate + 2 NAD+ <=> Folate + 2 NADH + 2 H+ (R00937, EC 1.5.1.3). Catalysed by dihydrofolate reductase: folA.
  Tetrahydrofolate <=> THF-L-glutamate. ATP + Tetrahydrofolate + L-Glutamate <=> ADP + Orthophosphate + THF-L-glutamate (R00942, EC 6.3.2.17). Catalysed by dihydrofolate synthase / folylpolyglutamate synthase: folC.
  Folate => Tetrahydrofolate. Tetrahydrofolate + 2 NADP+ <=> Folate + 2 NADPH + 2 H+ (R00940, EC 1.5.1.3). Catalysed by dihydrofolate reductase: folA.
  Dihydrofolate <=> Folate. Dihydrofolate + NADP+ <=> Folate + NADPH + H+ (R02236, EC 1.5.1.3). Catalysed by dihydrofolate reductase: folA.
  4a-Hydroxytetrahydrobiopterin => Dihydrobiopterin. 4a-Hydroxytetrahydrobiopterin <=> Dihydrobiopterin + H2O (R04734, EC 4.2.1.96). Catalysed by 4a-hydroxytetrahydrobiopterin dehydratase: MINS_38010.
  7,8-Dihydrobiopterin => Tetrahydrobiopterin. Tetrahydrobiopterin + NADP+ <=> 7,8-Dihydrobiopterin + NADPH + H+ (R11765, EC 1.5.1.3). Catalysed by dihydrofolate reductase: folA.
  Chorismate => 4-Amino-4-deoxychorismate. Chorismate + L-Glutamine <=> 4-Amino-4-deoxychorismate + L-Glutamate (R01716, EC 2.6.1.85). Catalysed by para-aminobenzoate synthetase component II: MINS_05270; para-aminobenzoate synthetase component I: pabB (MINS_39470).
  4-Amino-4-deoxychorismate => 4-Aminobenzoate. 4-Amino-4-deoxychorismate <=> 4-Aminobenzoate + Pyruvate (R05553, EC 4.1.3.38). Catalysed by 4-amino-4-deoxychorismate lyase: MINS_41320.
  THF-polyglutamate <=> THF-polyglutamate. ATP + THF-polyglutamate(n) + L-Glutamate <=> ADP + Orthophosphate + THF-polyglutamate(n+1) (R04241, EC 6.3.2.17). Catalysed by dihydrofolate synthase / folylpolyglutamate synthase: folC.

## Compounds on the reference map, across all species
GTP; Tetrahydrofolate; 5-Phospho-alpha-D-ribose 1-diphosphate; 4-Hydroxybenzoate; Chorismate; Glycolaldehyde; Dihydrobiopterin; Tetrahydrobiopterin; Dihydrofolate; Folate; 4-Aminobenzoate; Sepiapterin; Dihydropteroate; 5,6,7,8-Tetrahydromethanopterin; 6-(Hydroxymethyl)-7,8-dihydropterin; 2,5-Diamino-6-(5-phospho-D-ribosylamino)pyrimidin-4(3H)-one; Pyrimidodiazepine; 7,8-Dihydrobiopterin; THF-polyglutamate; 6-Pyruvoyltetrahydropterin; 6-Lactoyl-5,6,7,8-tetrahydropterin; 6-Hydroxymethyl-7,8-dihydropterin diphosphate; 7,8-Dihydroneopterin; 7,8-Dihydroneopterin 3'-triphosphate; Formamidopyrimidine nucleoside triphosphate; 2,5-Diaminopyrimidine nucleoside triphosphate; Molybdopterin; Dihydroneopterin phosphate; Neopterin; 7,8-Dihydromethanopterin; 2,5-Diamino-6-(5'-triphosphoryl-3',4'-trihydroxy-2'-oxopentyl)-amino-4-oxopyrimidine; Biopterin; THF-L-glutamate; 4-Amino-4-deoxychorismate; 4a-Hydroxytetrahydrobiopterin; 7-Cyano-7-carbaguanine; 7-Aminomethyl-7-carbaguanine; Molybdoenzyme molybdenum cofactor; Precursor Z; Tetrahydrosarcinapterin; Adenylated molybdopterin; Guanylyl molybdenum cofactor; 6-Carboxy-5,6,7,8-tetrahydropterin; 7-Carboxy-7-carbaguanine; L-threo-Tetrahydrobiopterin; 4-(beta-D-Ribofuranosyl)aniline 5'-phosphate; N-[(7,8-Dihydropterin-6-yl)methyl]-4-(beta-D-ribofuranosyl)aniline 5'-phosphate; 7,8-Dihydroneopterin 2'-phosphate; 7,8-Dihydroneopterin 2',3'-cyclic phosphate; 5,6,7,8-Tetrahydromonapterin; 7,8-Dihydromonapterin; 7,8-Dihydroxanthopterin; 7,8-Dihydromonapterin 3'-triphosphate; 4-(beta-D-Ribofuranosyl)phenol 5'-phosphate; (8S)-3',8-Cyclo-7,8-dihydroguanosine 5'-triphosphate; Cytidylyl molybdenum cofactor; Thio-molybdenum cofactor; 6-(1'-Hydroxy-2'-oxopropyl)-tetrahydropterin

## Modules complete in this genome
  Tetrahydrofolate biosynthesis, GTP => THF (M00126)

## Related pathways
  Purine metabolism; Benzoate degradation; Phenylalanine, tyrosine and tryptophan biosynthesis; One carbon pool by folate; Methane metabolism
